Cellular respiration > oxidative phosphorylation > NADH dehydrogenase complex > module N (electron input) > component NQO3/75kDa
Beta vulgaris subsp. vulgaris, MapMan bin assignment (MapMan store resource 534)

Identifier: 2.4.1.1.3
Parent bin: Cellular respiration > oxidative phosphorylation > NADH dehydrogenase complex > module N (electron input)

Genes assigned to this bin (1):
- bv2_047050_skje
